Organism: Caproicibacter fermentans 7D4C2, genome GCF_014303955.1 (Clostridia); 5 of 7 orthologous groups of one pathway present.

- PncA, Ureidoacrylate amidohydrolase (COG1335; EC 3.5.1.110): HCR03_RS02150 (WP_187036470.1, 175 aa), HCR03_RS17300 (WP_187035620.1, 177 aa)
  (1) (Z)-3-ureidoacrylate + H2O + H(+) = (Z)-3-aminoacrylate + NH4(+) + CO2. (2) (Z)-2-methylureidoacrylate + H2O + H(+) = (Z)-2-methylaminoacrylate + NH4(+) + CO2
- RidA, Enamine deaminase RidA (COG0251; EC 3.5.99.10): HCR03_RS05885 (WP_066648254.1, 124 aa), HCR03_RS10560 (WP_187034197.1, 126 aa), HCR03_RS15650 (WP_187038147.1, 126 aa)
  (1) 2-iminobutanoate + H2O = 2-oxobutanoate + NH4(+). (2) 2-iminopropanoate + H2O = pyruvate + NH4(+)
- NfnB, Malonic semialdehyde reductase (COG0778; EC 1.1.1.298): HCR03_RS03170 (WP_066644128.1, 178 aa)
  3-hydroxypropanoate + NADP(+) = 3-oxopropanoate + NADPH + H(+)
- RutF, NADH-flavin reductase (COG1853; EC 1.5.1.42): HCR03_RS03555 (WP_207708901.1, 219 aa), HCR03_RS08230 (WP_066644912.1, 163 aa), HCR03_RS14535 (WP_187034978.1, 163 aa), HCR03_RS18230 (WP_066649227.1, 214 aa)
  FMNH2 + NAD(+) = FMN + NADH + 2 H(+)
- UraA, Xanthine/uracil permease (COG2233): HCR03_RS03550 (WP_156991398.1, 430 aa)
Not found in this genome: SsuD (COG2141), YdfG (COG4221)

Pathway or system: Pyrimidine degradation.
